Mureine biosynthesis in Plautia stali symbiont

Genome GCA_000180175.2 (Gammaproteobacteria); 11 of 11 orthologous groups present.

- MurA, UDP-N-acetylglucosamine enolpyruvyl transferase (COG0766; EC 2.5.1.7): E05_19510 (BAN96717.1, 419 aa)
- MurB, UDP-N-acetylmuramate dehydrogenase (COG0812; 1.3.1.98): E05_01070 (BAN94873.1, 345 aa)
- MurC, UDP-N-acetylmuramate-alanine ligase (COG0773; EC 6.3.2.8): E05_02060 (BAN94972.1, 491 aa), E05_18520 (BAN96618.1, 451 aa)
- MurD, UDP-N-acetylmuramoylalanine-D-glutamate ligase (COG0771; EC 6.3.2.9): E05_02030 (BAN94969.1, 439 aa)
- MurE, UDP-N-acetylmuramyl tripeptide synthase (COG0769; EC 6.3.2.13): E05_02000 (BAN94966.1, 495 aa)
- MurF, UDP-N-acetylmuramyl pentapeptide synthase (COG0770; EC 6.3.2.10): E05_02010 (BAN94967.1, 453 aa)
- Rfe, UDP-N-acetylmuramyl pentapeptide phosphotransferase/UDP-N-acetylglucosamine-1-phosphate transferase (COG0472; EC 2.7.8.13): E05_02020 (BAN94968.1, 360 aa), E05_20780 (BAN96844.1, 142 aa), E05_20790 (BAN96845.1, 229 aa)
- MurG, UDP-N-acetylglucosamine:LPS N-acetylglucosamine transferase (COG0707; EC 2.4.1.227): E05_02050 (BAN94971.1, 352 aa)
- MurI, Glutamate racemase (COG0796; EC 5.1.1.3): E05_01090 (BAN94875.1, 260 aa)
- DdlA, D-alanine-D-alanine ligase (COG1181; EC 6.3.2.4): E05_02070 (BAN94973.1, 306 aa), E05_17370 (BAN96503.1, 364 aa)
- Alr, Alanine racemase (COG0787; EC 5.1.1.1): E05_15560 (BAN96322.1, 356 aa)
